MapMan bin: Protein biosynthesis > ribosome biogenesis > small ribosomal subunit (SSU) > SSU processome > pre-40S ribosomal subunit nuclear assembly > UtpB module
Species: Marchantia polymorpha
Database: MapMan bin assignment (PLAZA 5.0)
Identifier: 17.1.3.2.1.3
Parent bin: Protein biosynthesis > ribosome biogenesis > small ribosomal subunit (SSU) > SSU processome > pre-40S ribosomal subunit nuclear assembly
Child terms with annotated genes: Protein biosynthesis > ribosome biogenesis > small ribosomal subunit (SSU) > SSU processome > pre-40S ribosomal subunit nuclear assembly > UtpB module > assembly factor (UTP18) (1); Protein biosynthesis > ribosome biogenesis > small ribosomal subunit (SSU) > SSU processome > pre-40S ribosomal subunit nuclear assembly > UtpB module > assembly factor (UTP21) (1); Protein biosynthesis > ribosome biogenesis > small ribosomal subunit (SSU) > SSU processome > pre-40S ribosomal subunit nuclear assembly > UtpB module > assembly factor (UTP12) (1); Protein biosynthesis > ribosome biogenesis > small ribosomal subunit (SSU) > SSU processome > pre-40S ribosomal subunit nuclear assembly > UtpB module > assembly factor (TOZ) (1); Protein biosynthesis > ribosome biogenesis > small ribosomal subunit (SSU) > SSU processome > pre-40S ribosomal subunit nuclear assembly > UtpB module > assembly factor (PWP2/UTP1) (1); Protein biosynthesis > ribosome biogenesis > small ribosomal subunit (SSU) > SSU processome > pre-40S ribosomal subunit nuclear assembly > UtpB module > assembly factor (UTP6) (1)

Protein biosynthesis > ribosome biogenesis > small ribosomal subunit (SSU) > SSU processome > pre-40S ribosomal subunit nuclear assembly > UtpB module > assembly factor (UTP18) (1):
- Mapoly0051s0055

Protein biosynthesis > ribosome biogenesis > small ribosomal subunit (SSU) > SSU processome > pre-40S ribosomal subunit nuclear assembly > UtpB module > assembly factor (UTP21) (1):
Mapoly0004s0293

Protein biosynthesis > ribosome biogenesis > small ribosomal subunit (SSU) > SSU processome > pre-40S ribosomal subunit nuclear assembly > UtpB module > assembly factor (UTP12) (1):
Mapoly0021s0013

Protein biosynthesis > ribosome biogenesis > small ribosomal subunit (SSU) > SSU processome > pre-40S ribosomal subunit nuclear assembly > UtpB module > assembly factor (TOZ) (1):
Mapoly0155s0010

Protein biosynthesis > ribosome biogenesis > small ribosomal subunit (SSU) > SSU processome > pre-40S ribosomal subunit nuclear assembly > UtpB module > assembly factor (PWP2/UTP1) (1):
- Mapoly0001s0129

Protein biosynthesis > ribosome biogenesis > small ribosomal subunit (SSU) > SSU processome > pre-40S ribosomal subunit nuclear assembly > UtpB module > assembly factor (UTP6) (1):
Mapoly0165s0012
